A pathway in Gallus gallus.

Interactions:
- Growth Factors binds (CSF1R, EGFR, EPHA2, FGFR1, FGFR3, FGFR2, FGFR4, FLT1, FLT3, FLT4, IGF1R, INSR, KDR, KIT, MET, NGFR, NTRK1, NTRK2, PDGFRA, PDGFRB, TEK)
- (CSF1R, EGFR, EPHA2, FGFR1, FGFR3, FGFR2, FGFR4, FLT1, FLT3, FLT4, IGF1R, INSR, KDR, KIT, MET, NGFR, NTRK1, NTRK2, PDGFRA, PDGFRB, TEK) is converted to (GRB2, SHC1 {P at Tyr427}, SHC2, SHC3, SHC4, GAB1, GAB2, PTPN11 {P at Tyr62})
- (CSF1R, EGFR, EPHA2, FGFR1, FGFR3, FGFR2, FGFR4, FLT1, FLT3, FLT4, IGF1R, INSR, KDR, KIT, MET, NGFR, NTRK1, NTRK2, PDGFRA, PDGFRB, TEK) leads to (PLCG1 {P at Tyr783}, PLCG2) (dashed line)
- (GRB2, SHC1 {P at Tyr427}, SHC2, SHC3, SHC4, GAB1, GAB2, PTPN11 {P at Tyr62}) is converted to (SOS1, SOS2)
- (PLCG1 {P at Tyr783}, PLCG2) leads to IP3
- (PLCG1 {P at Tyr783}, PLCG2) leads to DAG
- IP3 leads to Ca²⁺ (dashed line)
- DAG leads to (RASGRP1, RASGRP2, RASGRP3, RASGRP4) (dashed line)
- Ca²⁺ leads to Ca²⁺ (catalysed by (GRIN1, GRIN2A, GRIN2B))
- Ca²⁺ leads to (CALM1, CALM2, CALM3, CALML3, CALML4, CALML5, CALML6)
- (CALM1, CALM2, CALM3, CALML3, CALML4, CALML5, CALML6) leads to (RASGRF1 {P at Ser927}, RASGRF2)
- HTR7 leads to Ca²⁺ (dashed line)
- HTR7 leads to cAMP (dashed line)
- HTR7 leads to (GNB5, GNB1, GNB2, GNB3, GNG3, GNG4, GNG5, GNG7, GNG10, GNG11, GNGT1, GNGT2, GNG13, GNG2, GNG12, GNB4, GNG8)
- cAMP leads to PRKACA:PRKACB:PRKACG complex
- PRKACA:PRKACB:PRKACG complex leads to (RASGRF1 {P at Ser927}, RASGRF2)
- (GNB5, GNB1, GNB2, GNB3, GNG3, GNG4, GNG5, GNG7, GNG10, GNG11, GNGT1, GNGT2, GNG13, GNG2, GNG12, GNB4, GNG8) leads to (RASGRF1 {P at Ser927}, RASGRF2)
- ZAP70 leads to LAT
- LAT leads to (PLCG1 {P at Tyr783}, PLCG2)
- MAPK3 {P at Tyr204, P at Thr202} leads to (ETS1, ETS2, ELK1 {P at Ser383, P at Ser389})
- MAPK3 {P at Tyr204, P at Thr202} leads to (PLA2G4B, PLA2G16, PLA2G4E, PLA2G4F, PLA2G2D, PLA2G4D, PLA2G2E, PLA2G2C, PLA2G3, PLA1A, PLA2G1B, PLA2G5, PLA2G4A, PLA2G2F, PLA2G12A, PLA2G6, PLA2G10, PLA2G12B, PLA2G4C, JMJD7-PLA2G4B)
- (ETS1, ETS2, ELK1 {P at Ser383, P at Ser389}) leads to Gene expression (dashed line)
- CDC42 leads to (MAPK8, MAPK9, MAPK10)
- (MAPK8, MAPK9, MAPK10) leads to Gene expression (dashed line)
- Active (RRAS, MRAS, H-RAS, KRAS, N-RAS, GTP) leads to Inactive (GDP, RRAS, MRAS, H-RAS, KRAS, N-RAS) (catalysed by (NF1, RASA4B, RASA4, RASA3, RASA1, RASA2, RASAL3, RASAL1, SYNGAP1, RASAL2); dashed line)
- Active (RRAS, MRAS, H-RAS, KRAS, N-RAS, GTP) inhibits BRAP
- Active (RRAS, MRAS, H-RAS, KRAS, N-RAS, GTP) leads to RGL1 (PMID 10712923)
- Active (RRAS, MRAS, H-RAS, KRAS, N-RAS, GTP) inhibits RAPGEF5
- Active (RRAS, MRAS, H-RAS, KRAS, N-RAS, GTP) leads to RIN1
- Active (RRAS, MRAS, H-RAS, KRAS, N-RAS, GTP) leads to PLCE1
- Active (RRAS, MRAS, H-RAS, KRAS, N-RAS, GTP) leads to RALBP1
- Active (RRAS, MRAS, H-RAS, KRAS, N-RAS, GTP) leads to PIK3CA:PIK3CB:PIK3CD:PIK3R1:PIK3R2:PIK3R3 complex
- Active (RRAS, MRAS, H-RAS, KRAS, N-RAS, GTP) leads to RAF1 (promoted by SHOC2)
- Active (RRAS, MRAS, H-RAS, KRAS, N-RAS, GTP) is converted to TIAM1
- Active (RRAS, MRAS, H-RAS, KRAS, N-RAS, GTP) is converted to RASSF5
- Active (RRAS, MRAS, H-RAS, KRAS, N-RAS, GTP) is converted to RASSF1
- Active (RRAS, MRAS, H-RAS, KRAS, N-RAS, GTP) leads to AFDN
- Inactive (GDP, RRAS, MRAS, H-RAS, KRAS, N-RAS) leads to Active (RRAS, MRAS, H-RAS, KRAS, N-RAS, GTP) (catalysed by (SOS1, SOS2), (RASGRP1, RASGRP2, RASGRP3, RASGRP4), (RASGRF1 {P at Ser927}, RASGRF2); dashed line)
- BRAP inhibits (KSR1, KSR2)
- RGL1 leads to (RALA, RALB)
- (RALA, RALB) leads to RALBP1
- (RALA, RALB) leads to EXOC2
- (RALA, RALB) leads to (PLD1, PLD2)
- (RALA, RALB) leads to (MAPK8, MAPK9, MAPK10)
- RALBP1 leads to (RAC1, RAC2, RAC3, CDC42)
- EXOC2 leads to TTBK1
- TTBK1 leads to REL
- REL leads to Gene expression
- (PLD1, PLD2) leads to Endocytosis (dashed line)
- RAPGEF5 leads to (RAP1A, RAP1B)
- RIN1 leads to (RAB5A, RAB5B, RAB5C)
- RIN1 leads to (ABL1 {P at Tyr393}, ABL2 {P at Tyr261})
- (RAB5A, RAB5B, RAB5C) leads to Endocytosis (dashed line)
- (ABL1 {P at Tyr393}, ABL2 {P at Tyr261}) leads to Cytoskeletal remodeling (dashed line)
- PLCE1 leads to IP3
- PLCE1 leads to DAG
- DAG leads to (PRKCA, PRKCB, PRKCG)
- RALBP1 leads to ARF6
- ARF6 leads to RAC1
- RAC1 leads to Cell spreading and migration (dashed line)
- PIK3CA:PIK3CB:PIK3CD:PIK3R1:PIK3R2:PIK3R3 complex leads to (RAC1, RAC2, RAC3)
- PIK3CA:PIK3CB:PIK3CD:PIK3R1:PIK3R2:PIK3R3 complex leads to PIP3
- (RAC1, RAC2, RAC3) leads to (PAK4 {P at Ser474}, BUB1B, PAK1 {P at Ser199, P at Ser204, P at Thr423, P at Ser144}, PAK2, PAK3, PAK6, PAK5 {P at Ser573})
- (RAC1, RAC2, RAC3) leads to RHOA
- (PAK4 {P at Ser474}, BUB1B, PAK1 {P at Ser199, P at Ser204, P at Thr423, P at Ser144}, PAK2, PAK3, PAK6, PAK5 {P at Ser573}) leads to Cytoskeleton organization Cell motility (dashed line)
- RHOA leads to Cytoskeleton organization Cell motility (dashed line)
- PIP3 leads to TIAM1
- PIP3 leads to (AKT1, AKT2, AKT3)
- TIAM1 is converted to (RAC1, RAC2, RAC3)
- (AKT1, AKT2, AKT3) inhibits FOXO4 {P at Ser197, P at Ser262, P at Thr32}
- (AKT1, AKT2, AKT3) inhibits BAD {P at Ser99}
- (AKT1, AKT2, AKT3) leads to CHUK {P at Thr23}:IKBKB {P at Ser177, P at Ser258, P at Ser181}:IKBKG complex
- FOXO4 {P at Ser197, P at Ser262, P at Thr32} leads to FASLG
- FASLG leads to Cell survival, growth, migration Cell cycle progression Transcription (dashed line)
- BAD {P at Ser99} inhibits BCL2L1
- BCL2L1 leads to Cell survival, growth, migration Cell cycle progression Transcription (dashed line)
- CHUK {P at Thr23}:IKBKB {P at Ser177, P at Ser258, P at Ser181}:IKBKG complex leads to NFKB1 {P at Ser80, P at Ser927, P at Ser932}:RELA {P at Ser536, P at Ser468} complex
- NFKB1 {P at Ser80, P at Ser927, P at Ser932}:RELA {P at Ser536, P at Ser468} complex leads to Cell survival, growth, migration Cell cycle progression Transcription (dashed line)
- RAF1 leads to (MAP2K1 {P at Ser222, P at Ser218}, MAP2K2 {P at Ser222, P at Ser226})
- (MAP2K1 {P at Ser222, P at Ser218}, MAP2K2 {P at Ser222, P at Ser226}) leads to (MAPK3 {P at Thr185, P at Tyr187}, MAPK3 {P at Tyr204, P at Thr202})
- RASSF5 -- RASSF1
- RASSF5 is converted to STK4 {P at Thr183}
- RASSF1 is converted to STK4 {P at Thr183}
- STK4 {P at Thr183} leads to Apoptosis Cell-cycle arrest (dashed line)
- STK4 {P at Thr183} -- STK4 {P at Thr183}
- AFDN leads to Cell-cell junctions (dashed line)

Genes and proteins (160): PLA2G4B, GRIN1, RRAS, GRIN2A, GRIN2B, HTR7, CSF1R, EGFR, EPHA2, FGFR1, FGFR3, FGFR2, FGFR4, FLT1, FLT3, FLT4, IGF1R, INSR, KDR, KIT, MET, NGFR, NTRK1, NTRK2, PDGFRA, PDGFRB, TEK, CALM1, CALM2, CALML3, CALML4, RASGRF1, RASGRF2, PRKACA, PRKACB, PRKACG, GNB5, GNB1, GNB3, GNG4, GNG5, GNG7, GNG10, GNG11, GNGT2, GNG13, GNG2, GNG12, GNB4, PLCG1, PLCG2, RASGRP1, RASGRP3, ZAP70, GRB2, SHC1, SHC2, SHC3, SHC4, GAB1, GAB2, PTPN11, SOS1, SOS2, MRAS, H-RAS, KRAS, N-RAS, NF1, RASA4B, RASA3, RASA1, RASA2, RASAL3, RASAL1, SYNGAP1, RASAL2, RASSF1, RASSF5, STK4, TIAM1, RAC1, RAC2, RAC3, PAK4, BUB1B, PAK1, PAK2, PAK3, PAK6, PAK5, RHOA, AKT1, AKT2, AKT3, CHUK, IKBKB, IKBKG, NFKB1, RELA, BCL2L1, FOXO4, FASLG, AFDN, SHOC2, RAF1, KSR1, KSR2, MAP2K1, MAP2K2, MAPK3, BRAP, ETS1, ETS2, PLA2G4E, PLA2G4F, PLA2G4D, PLA2G2E, PLA2G3, PLA1A, PLA2G1B, PLA2G5, PLA2G4A, PLA2G12A, PLA2G6, PLA2G10, PLA2G12B, JMJD7-PLA2G4B, RAPGEF5, RAP1A, RAP1B, RALGDS, RGL1, RGL2, RALA, RALB, MAPK8, MAPK9, MAPK10, EXOC2, TTBK1, REL, PLD1, RALBP1, CDC42, PLCE1, PRKCA, PRKCB, ARF6, RAB5A, RAB5B, RAB5C, ABL1, ABL2, PIK3CA, PIK3CB, PIK3CD, PIK3R1, PIK3R2, PIK3R3

Metabolites: GDP (CHEBI:17552), Ca²⁺ (CHEBI:29108), PIP3 (CHEBI:16618), cAMP (CHEBI:17489), DAG (CHEBI:18035), IP3 (CHEBI:16595), GTP (CHEBI:15996)

This is the pathway: Ras signaling
Gallus gallus pathway, WikiPathways WP4223
This pathway was inferred from Homo sapiens pathway WP4223.gpml (WP4223_r20261005144423) with a 81.0% conversion rate.
Classified as: growth factor signaling pathway; Ras superfamily mediated signaling pathway

Ras proteins are small GTPases and are involved in transmitting signals within cells. In this way, Ras signaling controls many downstream processes, including cell proliferation, survival, growth, migration and differentiation. 

Ras proteins exists in two states, inactive while bound to GDP and active while bound to GTP. The exchange of GTP for GDP on RAS proteins is regulated by guanine nucleotide exchange factors (GEFs) and GTPase-activating proteins (GAPs). Activated RAS regulates cellular functions through a set of effector molecules, including Raf, phosphatidylinositol 3-kinase (PI3K) and Ral guanine nucleotide-dissociation stimulator (RALGDS).

Mutations in Ras genes can lead to the production of permanently activated Ras proteins. Because these signals result in cell growth and division, overactive Ras signaling can ultimately lead to cancer. The 3 Ras genes in humans (HRas, KRas, and NRas) are the most common oncogenes in human cancer; mutations that permanently activate Ras are found in 20% to 25% of all human tumors and up to 90% in certain types of cancer. Protein phosphorylation sites were added based on information from PhosphoSitePlus (R), www.phosphosite.org.

Proteins on this pathway have targeted assays available via the CPTAC Assay Portal.

Diagram labels: Scaffold
References:
- KEGG Ras Signaling Pathway https://www.kegg.jp/dbget-bin/www_bget?pathway+hsa04014. KEGG Pathway hsa04014
- Reuther GW et al. (2000) The Ras branch of small GTPases: Ras family members don't fall far from the tree. Curr Opin Cell Biol. PMID 10712923